Protoporphyrin-IX biosynthesis in Acinetobacter celticus

Class: Porphyrin-containing compound metabolism. Proteins placed by automatic annotation (unreviewed entries).

Sub-pathway: 5-aminolevulinate from L-glutamyl-tRNA(Glu)
Step 1 of 2: glutamyl-tRNA reductase (EC 1.2.1.70). Genes: hemA (BBP83_04665, A0A1C3CXY6)
  (S)-4-amino-5-oxopentanoate + tRNA(Glu) + NADP(+) = L-glutamyl-tRNA(Glu) + NADPH + H(+) [RHEA:12344]
Step 2 of 2: glutamate-1-semialdehyde 2,1-aminomutase (EC 5.4.3.8). Genes: hemL (BBP83_09670, A0A1C3CVQ9)
  (S)-4-amino-5-oxopentanoate = 5-aminolevulinate [RHEA:14265]

Sub-pathway: coproporphyrinogen-III from 5-aminolevulinate
Step 1 of 4: porphobilinogen synthase (EC 4.2.1.24). Genes: BBP83_05090 (A0A1C3CY48)
  2 5-aminolevulinate = porphobilinogen + 2 H2O + H(+) [RHEA:24064]
Step 2 of 4: hydroxymethylbilane synthase (EC 2.5.1.61). Genes: hemC (BBP83_01455, A0A1C3D114)
  4 porphobilinogen + H2O = hydroxymethylbilane + 4 NH4(+) [RHEA:13185]
Step 3 of 4: uroporphyrinogen-III synthase (EC 4.2.1.75). Genes: BBP83_01450 (A0A1C3D0G9)
  hydroxymethylbilane = uroporphyrinogen III + H2O [RHEA:18965]
Step 4 of 4: uroporphyrinogen decarboxylase (EC 4.1.1.37). Genes: hemE (BBP83_07450, A0A1C3CWW9)
  uroporphyrinogen III + 4 H(+) = coproporphyrinogen III + 4 CO2 [RHEA:19865]

Sub-pathway: protoporphyrinogen-IX from coproporphyrinogen-III (AdoMet route)
Step 1 of 1: coproporphyrinogen dehydrogenase (EC 1.3.98.3). Genes: BBP83_11410 (A0A1C3CTM0)
  coproporphyrinogen III + 2 S-adenosyl-L-methionine = protoporphyrinogen IX + 2 5'-deoxyadenosine + 2 L-methionine + 2 CO2 [RHEA:15425]

Sub-pathway: protoporphyrinogen-IX from coproporphyrinogen-III (O2 route)
Step 1 of 1: coproporphyrinogen oxidase (EC 1.3.3.3). Genes: hemF (BBP83_11415, A0A1C3CTL9)
  coproporphyrinogen III + O2 + 2 H(+) = protoporphyrinogen IX + 2 CO2 + 2 H2O [RHEA:18257]

Sub-pathway: protoporphyrin-IX from protoporphyrinogen-IX
Step 1 of 1. Genes: BBP83_12995 (A0A1C3CSZ9)
  protoporphyrinogen IX + 3 A = protoporphyrin IX + 3 AH2 [RHEA:62000]
